# Glyoxylate and dicarboxylate metabolism - Jiella pelagia
KEGG pathway jie00630
Organism: Jiella pelagia (Prokaryotes > Bacteria > Alphaproteobacteria > Jiella)
The steps and any description are KEGG's general ones. This genome's genes are matched to them by orthology.
Class: Metabolism > Carbohydrate metabolism

[Glyoxylate cycle (module M00012, partly present)]
1) Acetyl-CoA + Oxaloacetate <=> Citrate. Citrate + CoA <=> Acetyl-CoA + H2O + Oxaloacetate (R00351, EC 2.3.3.1). Catalysed by citrate synthase: OH818_09830.
2) Citrate <=> cis-Aconitate. Reaction R01325. No gene is listed for this step.
3) cis-Aconitate <=> Isocitrate. Reaction R01900. No gene is listed for this step.
4) Isocitrate => Glyoxylate. Reaction R00479. No gene is listed for this step.
5) Acetyl-CoA + Glyoxylate <=> (S)-Malate. (S)-Malate + CoA <=> Acetyl-CoA + H2O + Glyoxylate (R00472, EC 2.3.3.9). Catalysed by malate synthase: OH818_21885.
6) (S)-Malate <=> Oxaloacetate. (S)-Malate + NAD+ <=> Oxaloacetate + NADH + H+ (R00342, EC 1.1.1.37). Catalysed by malate dehydrogenase: mdh (OH818_10940).

[Propanoyl-CoA metabolism, propanoyl-CoA => succinyl-CoA (module M00741, partly present)]
1) Propanoyl-CoA => (S)-Methylmalonyl-CoA. ATP + Propanoyl-CoA + HCO3- <=> ADP + Orthophosphate + (S)-Methylmalonyl-CoA (R01859, EC 6.4.1.3). Catalysed by propionyl-CoA carboxylase alpha subunit: OH818_19150.
2) (S)-Methylmalonyl-CoA => (R)-Methylmalonyl-CoA. (R)-Methylmalonyl-CoA <=> (S)-Methylmalonyl-CoA (R02765, EC 5.1.99.1). Catalysed by methylmalonyl-CoA/ethylmalonyl-CoA epimerase: mce (OH818_02350).
3) (R)-Methylmalonyl-CoA <=> Succinyl-CoA (R00833, EC 5.4.99.2). Catalysed by methylmalonyl-CoA mutase: scpA (OH818_19145).

[Further reactions]
  Acetyl-CoA => Acetoacetyl-CoA. 2 Acetyl-CoA <=> CoA + Acetoacetyl-CoA (R00238, EC 2.3.1.9). Catalysed by acetyl-CoA C-acetyltransferase: OH818_16290, OH818_20570.
  (2S)-Ethylmalonyl-CoA <=> (2R)-Ethylmalonyl-CoA (R09979, EC 5.1.99.1). Catalysed by methylmalonyl-CoA/ethylmalonyl-CoA epimerase: mce.
  D-Ribulose 1,5-bisphosphate => 2-Phosphoglycolate + 3-Phospho-D-glycerate. D-Ribulose 1,5-bisphosphate + Oxygen <=> 3-Phospho-D-glycerate + 2-Phosphoglycolate (R03140, EC 4.1.1.39). Catalysed by ribulose-bisphosphate carboxylase large chain: OH818_23275.
  2-Phosphoglycolate => Glycolate. 2-Phosphoglycolate + H2O <=> Glycolate + Orthophosphate (R01334, EC 3.1.3.18). Catalysed by phosphoglycolate phosphatase: OH818_01380, OH818_27200.
  Glycolate + Oxygen <=> Glyoxylate + Hydrogen peroxide (R00475, EC 1.1.3.15). Catalysed by glycolate dehydrogenase FAD-binding subunit: glcE (OH818_02990).
  Glyoxylate + L-Glutamate => 2-Oxoglutarate + Glycine. Glycine + 2-Oxoglutarate <=> Glyoxylate + L-Glutamate (R00372, EC 2.6.1.44). Catalysed by alanine-glyoxylate transaminase / serine-glyoxylate transaminase / serine-pyruvate transaminase: OH818_16320, OH818_19195.
  Glyoxylate => Glycine. L-Alanine + Glyoxylate <=> Pyruvate + Glycine (R00369, EC 2.6.1.44). Catalysed by alanine-glyoxylate transaminase / serine-glyoxylate transaminase / serine-pyruvate transaminase: OH818_16320, OH818_19195.
  Glycine => L-Serine. 5,10-Methylenetetrahydrofolate + Glycine + H2O <=> Tetrahydrofolate + L-Serine (R00945, EC 2.1.2.1). Catalysed by glycine hydroxymethyltransferase: OH818_05270.
  L-Serine + Glyoxylate <=> Hydroxypyruvate + Glycine (R00588, EC 2.6.1.45). Catalysed by alanine-glyoxylate transaminase / serine-glyoxylate transaminase / serine-pyruvate transaminase: OH818_16320, OH818_19195.
  Hydroxypyruvate => D-Glycerate. D-Glycerate + NAD+ <=> Hydroxypyruvate + NADH + H+ (R01388, EC 1.1.1.29, 1.1.1.81). Catalysed by glycerate dehydrogenase: OH818_15875; glyoxylate/hydroxypyruvate reductase: OH818_06950, OH818_24810, OH818_24860.
  Hydroxypyruvate => D-Glycerate. D-Glycerate + NADP+ <=> Hydroxypyruvate + NADPH + H+ (R01392, EC 1.1.1.79, 1.1.1.81). Catalysed by glyoxylate/hydroxypyruvate reductase: OH818_06950, OH818_24810, OH818_24860.
  Glycine => Ammonia. Glycine + Tetrahydrofolate + NAD+ <=> 5,10-Methylenetetrahydrofolate + Ammonia + CO2 + NADH + H+ (R01221, EC 1.4.1.27). Catalysed by dihydrolipoyl dehydrogenase: lpdA (OH818_04330); glycine cleavage system T protein (aminomethyltransferase): OH818_23800.
  Glycine + Glyoxylate => D-erythro-3-Hydroxyaspartate. D-erythro-3-Hydroxyaspartate <=> Glycine + Glyoxylate (R09718, EC 4.1.3.41). Catalysed by 3-hydroxy-D-aspartate aldolase: OH818_25035.
  Formate <=> CO2. Formate + NAD+ <=> H+ + CO2 + NADH (R00519, EC 1.17.1.9). Catalysed by formate dehydrogenase major subunit: fdhF (OH818_21215); formate dehydrogenase iron-sulfur subunit: OH818_21210; formate dehydrogenase subunit delta: OH818_21225; formate dehydrogenase subunit gamma: OH818_21205.
  Glycolate <=> Glyoxylate. Glycolate + NADP+ <=> Glyoxylate + NADPH + H+ (R00465, EC 1.1.1.79). Catalysed by glyoxylate/hydroxypyruvate reductase: OH818_06950, OH818_24810, OH818_24860.
  Glycolate => Glyoxylate. Glycolate + Acceptor <=> Glyoxylate + Reduced acceptor (R00476, EC 1.1.99.14). Catalysed by glycolate dehydrogenase FAD-binding subunit: glcE.
  Glycolate <=> Glyoxylate. Glycolate + NAD+ <=> Glyoxylate + NADH + H+ (R00717, EC 1.1.1.29). Catalysed by glycerate dehydrogenase: OH818_15875.
  L-Glutamate => L-Glutamine. ATP + L-Glutamate + Ammonia <=> ADP + Orthophosphate + L-Glutamine (R00253, EC 6.3.1.2). Catalysed by glutamine synthetase: OH818_20040, OH818_23455, glnT (OH818_23845).
  Hydroxypyruvate <=> 2-Hydroxy-3-oxopropanoate (R01394, EC 5.3.1.22). Catalysed by hydroxypyruvate isomerase: OH818_18770.
  D-Glycerate => 2-Phospho-D-glycerate. D-Glycerate + ATP <=> 2-Phospho-D-glycerate + ADP (R08572, EC 2.7.1.165). Catalysed by glycerate 2-kinase: OH818_23185.
  Acetate => Acetyl-CoA. ATP + Acetate + CoA <=> AMP + Diphosphate + Acetyl-CoA (R00235, EC 6.2.1.1). Catalysed by acetyl-CoA synthetase: OH818_08645.
  4-Hydroxy-2-oxoglutarate <=> Pyruvate + Glyoxylate (R00470, EC 4.1.3.42). Catalysed by 2-dehydro-3-deoxyphosphogluconate aldolase / (4S)-4-hydroxy-2-oxoglutarate aldolase: OH818_02805, eda (OH818_05960).
  N-Formylderivatives => Formate. N-Formyl-L-glutamate + H2O <=> Formate + L-Glutamate (R00525, EC 3.5.1.68). Catalysed by N-formylglutamate deformylase: hutG (OH818_15040).
  meso-Tartaric acid <=> 2-Hydroxy-3-oxosuccinate. meso-Tartaric acid + NAD+ <=> 2-Hydroxy-3-oxosuccinate + NADH + H+ (R02545, EC 1.1.1.93). Catalysed by tartrate dehydrogenase/decarboxylase / D-malate dehydrogenase: OH818_24845.
  (R,R)-Tartaric acid <=> 2-Hydroxy-3-oxosuccinate. (R,R)-Tartaric acid + NAD+ <=> 2-Hydroxy-3-oxosuccinate + NADH + H+ (R06180, EC 1.1.1.93). Catalysed by tartrate dehydrogenase/decarboxylase / D-malate dehydrogenase: OH818_24845.

[Compounds on the reference map, across all species]
Oxygen; CO2; Ammonia; Pyruvate; Acetyl-CoA; L-Glutamate; 2-Oxoglutarate; Hydrogen peroxide; Acetate; Oxaloacetate; Glycine; Succinate; Glyoxylate; L-Aspartate; Formate; L-Glutamine; L-Serine; Succinyl-CoA; Propanoyl-CoA; Glycerone phosphate; Butanoyl-CoA; (S)-Malate; Citrate; Glycolate; Hydroxypyruvate; 3-Phospho-D-glycerate; Oxalate; D-Glycerate; Glycolaldehyde; Isocitrate; Oxalyl-CoA; Acetoacetyl-CoA; cis-Aconitate; meso-Tartaric acid; 2-Phospho-D-glycerate; (S)-Methylmalonyl-CoA; Formyl-CoA; Crotonoyl-CoA; Pentanoyl-CoA; (R,R)-Tartaric acid; Dihydroxyfumarate; 2-Phosphoglycolate; 4-Hydroxy-2-oxoglutarate; 2-Hydroxy-3-oxopropanoate; D-Ribulose 1,5-bisphosphate; (R)-Methylmalonyl-CoA; Ethylene glycol; Mesaconate; 3-Ethylmalate; 3-Oxalomalate; 3-Propylmalate; Formyl phosphate; 2-Hydroxy-3-oxoadipate; 2-Hydroxy-3-oxosuccinate; trans-2,3-Epoxysuccinate; (R)-3-Hydroxybutanoyl-CoA; L-threo-3-Methylaspartate; L-Malyl-CoA; Iminoaspartate; L-erythro-3-Methylmalyl-CoA; 2-Methylfumaryl-CoA; N-Formylderivatives; (2S)-Ethylmalonyl-CoA; (2S)-Methylsuccinyl-CoA; D-erythro-3-Hydroxyaspartate; (2R)-Ethylmalonyl-CoA; D-Ribulose 1-phosphate

[Related pathways]
  Glycolysis / Gluconeogenesis; Citrate cycle (TCA cycle); Pentose phosphate pathway; Ascorbate and aldarate metabolism; Fatty acid degradation; Purine metabolism; Alanine, aspartate and glutamate metabolism; Glycine, serine and threonine metabolism; Cysteine and methionine metabolism; Pyruvate metabolism; Carbon fixation by Calvin cycle; Vitamin B6 metabolism; Nitrogen metabolism
